A KEGG organism pathway
Organism: Mesoterricola sediminis (Prokaryotes > Bacteria > Acidobacteriota > Mesoterricola)
The steps and any description are KEGG's general ones. This genome's genes are matched to them by orthology.

Reaction sequence 1
Step 1: Phosphatidate => CDP-diacylglycerol. CTP + Phosphatidate <=> Diphosphate + CDP-diacylglycerol (R01799, EC 2.7.7.41). Catalysed by phosphatidate cytidylyltransferase: METESE_34370.
Step 2: CDP-diacylglycerol => Phosphatidylserine. CDP-diacylglycerol + L-Serine <=> CMP + Phosphatidylserine (R01800, EC 2.7.8.8). Catalysed by CDP-diacylglycerol---serine O-phosphatidyltransferase: pssA (METESE_37130).
Step 3: Phosphatidylserine => Phosphatidylethanolamine. Phosphatidylserine <=> Phosphatidylethanolamine + CO2 (R02055, EC 4.1.1.65). Catalysed by phosphatidylserine decarboxylase: psd (METESE_33940).

Further reactions
  sn-Glycero-3-phosphocholine => sn-Glycerol 3-phosphate + Choline. sn-Glycero-3-phosphocholine + H2O <=> Choline + sn-Glycerol 3-phosphate (R01030, EC 3.1.4.46). Catalysed by glycerophosphoryl diester phosphodiesterase: METESE_37990.
  sn-Glycerol 3-phosphate <=> Glycerone phosphate. sn-Glycerol 3-phosphate + NAD+ <=> Glycerone phosphate + NADH + H+ (R00842, EC 1.1.1.94). Catalysed by glycerol-3-phosphate dehydrogenase (NAD(P)+): gpsA2 (METESE_16370).
  1-Acyl-sn-glycerol 3-phosphate => Phosphatidate. Phosphatidate + CoA <=> 1-Acyl-sn-glycerol 3-phosphate + Acyl-CoA (R02241, EC 2.3.1.51). Catalysed by 1-acyl-sn-glycerol-3-phosphate acyltransferase: METESE_24560, METESE_35800.
  sn-Glycerol 3-phosphate <=> Glycerone phosphate. sn-Glycerol 3-phosphate + NADP+ <=> Glycerone phosphate + NADPH + H+ (R00844, EC 1.1.1.94). Catalysed by glycerol-3-phosphate dehydrogenase (NAD(P)+): gpsA2.
  sn-Glycerol 3-phosphate <=> Glycerone phosphate. sn-Glycerol 3-phosphate + FAD <=> Glycerone phosphate + FADH2 (R00848, EC 1.1.5.3). Catalysed by glycerol-3-phosphate dehydrogenase: glpA (METESE_04730).
  sn-Glycerol 3-phosphate => 1-Acyl-sn-glycerol 3-phosphate. Acyl phosphate + sn-Glycerol 3-phosphate <=> 1-Acyl-sn-glycerol 3-phosphate + Orthophosphate (R12241, EC 2.3.1.275). Catalysed by acyl phosphate:glycerol-3-phosphate acyltransferase: plsY (METESE_16380).
  sn-Glycero-3-phosphoethanolamine => Ethanolamine + sn-Glycerol 3-phosphate. sn-Glycero-3-phosphoethanolamine + H2O <=> Ethanolamine + sn-Glycerol 3-phosphate (R01470, EC 3.1.4.46). Catalysed by glycerophosphoryl diester phosphodiesterase: METESE_37990.
  CDP-diacylglycerol => Phosphatidylglycerophosphate. CDP-diacylglycerol + sn-Glycerol 3-phosphate <=> CMP + Phosphatidylglycerophosphate (R01801, EC 2.7.8.5). Catalysed by CDP-diacylglycerol---glycerol-3-phosphate 3-phosphatidyltransferase: pgsA (METESE_14310).
  Phosphatidylglycerophosphate => Phosphatidylglycerol. Phosphatidylglycerophosphate + H2O <=> Phosphatidylglycerol + Orthophosphate (R02029, EC 3.1.3.27). Catalysed by phosphatidylglycerophosphatase A: pgpA (METESE_00790).
  CDP-diacylglycerol + Phosphatidylglycerol => Cardiolipin. Phosphatidylglycerol + CDP-diacylglycerol <=> Cardiolipin + CMP (R02030, EC 2.7.8.41). Catalysed by cardiolipin synthase (CMP-forming): METESE_08510.

Other genes on the map
  METESE_06030: monoacylglycerol lipase [K01048; EC 3.1.1.5]

The pathway described above: Glycerophospholipid metabolism - Mesoterricola sediminis
KEGG pathway msea00564
Class: Metabolism > Lipid metabolism

Modules complete in this genome
  Phosphatidylethanolamine (PE) biosynthesis, PA => PS => PE (M00093)
